Organism: Eikenella halliae. Proteins placed by automatic annotation (unreviewed entries).

Sub-pathway: chorismate from D-erythrose 4-phosphate and phosphoenolpyruvate
Step 1 of 7: 3-deoxy-7-phosphoheptulonate synthase (EC 2.5.1.54). Genes: A7Q00_08505 (A0A1B6VXR5)
  D-erythrose 4-phosphate + phosphoenolpyruvate + H2O = 7-phospho-2-dehydro-3-deoxy-D-arabino-heptonate + phosphate [RHEA:14717]
Step 2 of 7: 3-dehydroquinate synthase (EC 4.2.3.4). Genes: aroB (A7Q00_02460, A0A1B6W0T9)
  7-phospho-2-dehydro-3-deoxy-D-arabino-heptonate = 3-dehydroquinate + phosphate [RHEA:21968]
Step 3 of 7: 3-dehydroquinate dehydratase (EC 4.2.1.10). Genes: aroQ (A7Q00_11515, A0A1B6VVJ9)
  3-dehydroquinate = 3-dehydroshikimate + H2O [RHEA:21096]
Step 4 of 7: shikimate dehydrogenase (NADP(+)) (EC 1.1.1.25). Genes: aroE (A7Q00_06905, A0A1B6VYA3)
  shikimate + NADP(+) = 3-dehydroshikimate + NADPH + H(+) [RHEA:17737]
Step 5 of 7: shikimate kinase (EC 2.7.1.71). Genes: aroK (A7Q00_02465, A0A1B6W0Z9)
  shikimate + ATP = 3-phosphoshikimate + ADP + H(+) [RHEA:13121]
Step 6 of 7: 3-phosphoshikimate 1-carboxyvinyltransferase (EC 2.5.1.19). Genes: aroA (A7Q00_07425, A0A1B6VY15)
  3-phosphoshikimate + phosphoenolpyruvate = 5-O-(1-carboxyvinyl)-3-phosphoshikimate + phosphate [RHEA:21256]
Step 7 of 7: chorismate synthase (EC 4.2.3.5). Genes: aroC (A7Q00_06295, A0A1B6VYP5)
  5-O-(1-carboxyvinyl)-3-phosphoshikimate = chorismate + phosphate [RHEA:21020]

Pathway: chorismate biosynthesis (metabolic intermediate biosynthesis) in Eikenella halliae.
